LOC_Os03g07830 targets (part 4 of 9)
Oryza sativa Japonica Group, PlantRegMap

Genes with the motif in their promoter, continued:
LOC_Os04g07850, LOC_Os04g07920, LOC_Os04g07970, LOC_Os04g08060, LOC_Os04g08070, LOC_Os04g08110, LOC_Os04g08170, LOC_Os04g08200, LOC_Os04g08210, LOC_Os04g08250, LOC_Os04g08340, LOC_Os04g08440, LOC_Os04g08470, LOC_Os04g08480, LOC_Os04g08530, LOC_Os04g08550, LOC_Os04g08600, LOC_Os04g08650, LOC_Os04g08730, LOC_Os04g08749, LOC_Os04g08792, LOC_Os04g08815, LOC_Os04g09320, LOC_Os04g09330, LOC_Os04g09360,
LOC_Os04g09410, LOC_Os04g09450, LOC_Os04g09530, LOC_Os04g09550, LOC_Os04g09590, LOC_Os04g09730, LOC_Os04g09750, LOC_Os04g09790, LOC_Os04g09820, LOC_Os04g09840, LOC_Os04g09910, LOC_Os04g10140, LOC_Os04g10210, LOC_Os04g10214, LOC_Os04g10219, LOC_Os04g10230, LOC_Os04g10280, LOC_Os04g10300, LOC_Os04g10360, LOC_Os04g10370, LOC_Os04g10420, LOC_Os04g10434, LOC_Os04g10460, LOC_Os04g10470, LOC_Os04g10490,
LOC_Os04g10530, LOC_Os04g10569, LOC_Os04g10600, LOC_Os04g10650, LOC_Os04g10690, LOC_Os04g10730, LOC_Os04g10780, LOC_Os04g11004, LOC_Os04g11140, LOC_Os04g11230, LOC_Os04g11330, LOC_Os04g11440, LOC_Os04g11450, LOC_Os04g11540, LOC_Os04g11590, LOC_Os04g11660, LOC_Os04g11720, LOC_Os04g11790, LOC_Os04g11860, LOC_Os04g11880, LOC_Os04g11940, LOC_Os04g11956, LOC_Os04g11962, LOC_Os04g12040, LOC_Os04g12070,
LOC_Os04g12180, LOC_Os04g12270, LOC_Os04g12340, LOC_Os04g12450, LOC_Os04g12480, LOC_Os04g12530, LOC_Os04g12550, LOC_Os04g12620, LOC_Os04g12710, LOC_Os04g12744, LOC_Os04g12790, LOC_Os04g12850, LOC_Os04g12890, LOC_Os04g13130, LOC_Os04g13160, LOC_Os04g13210, LOC_Os04g13260, LOC_Os04g13280, LOC_Os04g13340, LOC_Os04g13350, LOC_Os04g13450, LOC_Os04g13460, LOC_Os04g13470, LOC_Os04g13550, LOC_Os04g13610,
LOC_Os04g13680, LOC_Os04g13690, LOC_Os04g13710, LOC_Os04g13860, LOC_Os04g13874, LOC_Os04g13930, LOC_Os04g13970, LOC_Os04g13980, LOC_Os04g14130, LOC_Os04g14180, LOC_Os04g14210, LOC_Os04g14270, LOC_Os04g14320, LOC_Os04g14370, LOC_Os04g14410, LOC_Os04g14510, LOC_Os04g14530, LOC_Os04g14560, LOC_Os04g14680, LOC_Os04g14730, LOC_Os04g14740, LOC_Os04g14820, LOC_Os04g14840, LOC_Os04g14850, LOC_Os04g14860,
LOC_Os04g14890, LOC_Os04g14950, LOC_Os04g14970, LOC_Os04g14980, LOC_Os04g15000, LOC_Os04g15550, LOC_Os04g15570, LOC_Os04g15600, LOC_Os04g15680, LOC_Os04g15780, LOC_Os04g15790, LOC_Os04g15800, LOC_Os04g15880, LOC_Os04g15890, LOC_Os04g15900, LOC_Os04g15944, LOC_Os04g16060, LOC_Os04g16070, LOC_Os04g16080, LOC_Os04g16160, LOC_Os04g16190, LOC_Os04g16290, LOC_Os04g16500, LOC_Os04g16580, LOC_Os04g16630,
LOC_Os04g16670, LOC_Os04g16850, LOC_Os04g16870, LOC_Os04g16900, LOC_Os04g17064, LOC_Os04g17100, LOC_Os04g17120, LOC_Os04g17130, LOC_Os04g17190, LOC_Os04g17200, LOC_Os04g17220, LOC_Os04g17230, LOC_Os04g17270, LOC_Os04g17280, LOC_Os04g17310, LOC_Os04g17440, LOC_Os04g17660, LOC_Os04g17669, LOC_Os04g17760, LOC_Os04g18030, LOC_Os04g18110, LOC_Os04g18140, LOC_Os04g18230, LOC_Os04g18244, LOC_Os04g18280,
LOC_Os04g18400, LOC_Os04g18410, LOC_Os04g18430, LOC_Os04g18490, LOC_Os04g18510, LOC_Os04g18570, LOC_Os04g18590, LOC_Os04g18740, LOC_Os04g18780, LOC_Os04g18790, LOC_Os04g18800, LOC_Os04g18820, LOC_Os04g18830, LOC_Os04g18900, LOC_Os04g18920, LOC_Os04g18930, LOC_Os04g18980, LOC_Os04g19490, LOC_Os04g19570, LOC_Os04g19590, LOC_Os04g19670, LOC_Os04g19684, LOC_Os04g19720, LOC_Os04g19780, LOC_Os04g19830,
LOC_Os04g19850, LOC_Os04g19990, LOC_Os04g20070, LOC_Os04g20090, LOC_Os04g20180, LOC_Os04g20210, LOC_Os04g20220, LOC_Os04g20240, LOC_Os04g20280, LOC_Os04g20290, LOC_Os04g20320, LOC_Os04g20350, LOC_Os04g20380, LOC_Os04g20400, LOC_Os04g20450, LOC_Os04g20490, LOC_Os04g20510, LOC_Os04g20540, LOC_Os04g20590, LOC_Os04g20690, LOC_Os04g20910, LOC_Os04g20940, LOC_Os04g20990, LOC_Os04g21020, LOC_Os04g21040,
LOC_Os04g21060, LOC_Os04g21070, LOC_Os04g21100, LOC_Os04g21110, LOC_Os04g21120, LOC_Os04g21130, LOC_Os04g21230, LOC_Os04g21260, LOC_Os04g21360, LOC_Os04g21430, LOC_Os04g21460, LOC_Os04g21470, LOC_Os04g21570, LOC_Os04g21600, LOC_Os04g21650, LOC_Os04g21660, LOC_Os04g21690, LOC_Os04g21700, LOC_Os04g21740, LOC_Os04g21810, LOC_Os04g21840, LOC_Os04g21900, LOC_Os04g21980, LOC_Os04g21990, LOC_Os04g22040,
LOC_Os04g22060, LOC_Os04g22140, LOC_Os04g22210, LOC_Os04g22300, LOC_Os04g22350, LOC_Os04g22360, LOC_Os04g22380, LOC_Os04g22420, LOC_Os04g22450, LOC_Os04g22570, LOC_Os04g22660, LOC_Os04g22680, LOC_Os04g22700, LOC_Os04g22750, LOC_Os04g22780, LOC_Os04g22820, LOC_Os04g22870, LOC_Os04g22940, LOC_Os04g22970, LOC_Os04g23000, LOC_Os04g23040, LOC_Os04g23170, LOC_Os04g23200, LOC_Os04g23210, LOC_Os04g23240,
LOC_Os04g23250, LOC_Os04g23340, LOC_Os04g23420, LOC_Os04g23500, LOC_Os04g23510, LOC_Os04g23590, LOC_Os04g23689, LOC_Os04g23710, LOC_Os04g23830, LOC_Os04g23849, LOC_Os04g23880, LOC_Os04g23980, LOC_Os04g23990, LOC_Os04g24000, LOC_Os04g24020, LOC_Os04g24070, LOC_Os04g24120, LOC_Os04g24140, LOC_Os04g24165, LOC_Os04g24170, LOC_Os04g24180, LOC_Os04g24190, LOC_Os04g24200, LOC_Os04g24240, LOC_Os04g24274,
LOC_Os04g24290, LOC_Os04g24350, LOC_Os04g24360, LOC_Os04g24414, LOC_Os04g24520, LOC_Os04g24530, LOC_Os04g24600, LOC_Os04g24610, LOC_Os04g24670, LOC_Os04g24840, LOC_Os04g24900, LOC_Os04g24930, LOC_Os04g24950, LOC_Os04g24960, LOC_Os04g25060, LOC_Os04g25100, LOC_Os04g25180, LOC_Os04g25280, LOC_Os04g25290, LOC_Os04g25320, LOC_Os04g25480, LOC_Os04g25490, LOC_Os04g25550, LOC_Os04g25600, LOC_Os04g25650,
LOC_Os04g25790, LOC_Os04g25820, LOC_Os04g25840, LOC_Os04g25880, LOC_Os04g25960, LOC_Os04g25990, LOC_Os04g26140, LOC_Os04g26200, LOC_Os04g26220, LOC_Os04g26360, LOC_Os04g26420, LOC_Os04g26510, LOC_Os04g26520, LOC_Os04g26620, LOC_Os04g26680, LOC_Os04g26700, LOC_Os04g26841, LOC_Os04g26870, LOC_Os04g26890, LOC_Os04g26930, LOC_Os04g26994, LOC_Os04g27010, LOC_Os04g27080, LOC_Os04g27200, LOC_Os04g27220,
LOC_Os04g27330, LOC_Os04g27380, LOC_Os04g27410, LOC_Os04g27560, LOC_Os04g27570, LOC_Os04g27600, LOC_Os04g27740, LOC_Os04g27750, LOC_Os04g27800, LOC_Os04g27810, LOC_Os04g27820, LOC_Os04g27840, LOC_Os04g27850, LOC_Os04g27860, LOC_Os04g27880, LOC_Os04g27950, LOC_Os04g27960, LOC_Os04g27990, LOC_Os04g28010, LOC_Os04g28040, LOC_Os04g28060, LOC_Os04g28074, LOC_Os04g28100, LOC_Os04g28170, LOC_Os04g28180,
LOC_Os04g28250, LOC_Os04g28270, LOC_Os04g28280, LOC_Os04g28290, LOC_Os04g28320, LOC_Os04g28330, LOC_Os04g28370, LOC_Os04g28390, LOC_Os04g28440, LOC_Os04g28490, LOC_Os04g28630, LOC_Os04g28640, LOC_Os04g28720, LOC_Os04g28810, LOC_Os04g28830, LOC_Os04g28970, LOC_Os04g28980, LOC_Os04g28990, LOC_Os04g29050, LOC_Os04g29060, LOC_Os04g29080, LOC_Os04g29240, LOC_Os04g29350, LOC_Os04g29380, LOC_Os04g29410,
LOC_Os04g29440, LOC_Os04g29610, LOC_Os04g29630, LOC_Os04g29730, LOC_Os04g29780, LOC_Os04g29790, LOC_Os04g29850, LOC_Os04g29950, LOC_Os04g30000, LOC_Os04g30020, LOC_Os04g30070, LOC_Os04g30080, LOC_Os04g30150, LOC_Os04g30200, LOC_Os04g30210, LOC_Os04g30220, LOC_Os04g30230, LOC_Os04g30410, LOC_Os04g30430, LOC_Os04g30480, LOC_Os04g30570, LOC_Os04g30680, LOC_Os04g30740, LOC_Os04g30780, LOC_Os04g30810,
LOC_Os04g30820, LOC_Os04g30880, LOC_Os04g31000, LOC_Os04g31010, LOC_Os04g31040, LOC_Os04g31130, LOC_Os04g31140, LOC_Os04g31190, LOC_Os04g31210, LOC_Os04g31230, LOC_Os04g31270, LOC_Os04g31310, LOC_Os04g31330, LOC_Os04g31500, LOC_Os04g31530, LOC_Os04g31540, LOC_Os04g31570, LOC_Os04g31580, LOC_Os04g31670, LOC_Os04g31690, LOC_Os04g31720, LOC_Os04g31730, LOC_Os04g31804, LOC_Os04g31910, LOC_Os04g31950,
LOC_Os04g31960, LOC_Os04g31971, LOC_Os04g32010, LOC_Os04g32080, LOC_Os04g32090, LOC_Os04g32120, LOC_Os04g32160, LOC_Os04g32180, LOC_Os04g32220, LOC_Os04g32250, LOC_Os04g32260, LOC_Os04g32290, LOC_Os04g32300, LOC_Os04g32310, LOC_Os04g32320, LOC_Os04g32390, LOC_Os04g32460, LOC_Os04g32490, LOC_Os04g32510, LOC_Os04g32570, LOC_Os04g32590, LOC_Os04g32610, LOC_Os04g32650, LOC_Os04g32710, LOC_Os04g32760,
LOC_Os04g32790, LOC_Os04g32870, LOC_Os04g32890, LOC_Os04g32930, LOC_Os04g33010, LOC_Os04g33020, LOC_Os04g33040, LOC_Os04g33060, LOC_Os04g33080, LOC_Os04g33110, LOC_Os04g33115, LOC_Os04g33130, LOC_Os04g33180, LOC_Os04g33300, LOC_Os04g33310, LOC_Os04g33390, LOC_Os04g33470, LOC_Os04g33480, LOC_Os04g33510, LOC_Os04g33550, LOC_Os04g33640, LOC_Os04g33650, LOC_Os04g33670, LOC_Os04g33710, LOC_Os04g33720,
LOC_Os04g33770, LOC_Os04g33800, LOC_Os04g33840, LOC_Os04g33870, LOC_Os04g33890, LOC_Os04g34030, LOC_Os04g34040, LOC_Os04g34050, LOC_Os04g34160, LOC_Os04g34170, LOC_Os04g34180, LOC_Os04g34220, LOC_Os04g34230, LOC_Os04g34340, LOC_Os04g34500, LOC_Os04g34550, LOC_Os04g34580, LOC_Os04g34640, LOC_Os04g34670, LOC_Os04g34740, LOC_Os04g34760, LOC_Os04g34850, LOC_Os04g34900, LOC_Os04g34910, LOC_Os04g34930,
LOC_Os04g34970, LOC_Os04g34976, LOC_Os04g34984, LOC_Os04g35020, LOC_Os04g35030, LOC_Os04g35090, LOC_Os04g35160, LOC_Os04g35170, LOC_Os04g35200, LOC_Os04g35220, LOC_Os04g35250, LOC_Os04g35260, LOC_Os04g35300, LOC_Os04g35330, LOC_Os04g35390, LOC_Os04g35420, LOC_Os04g35440, LOC_Os04g35480, LOC_Os04g35490, LOC_Os04g35500, LOC_Os04g35520, LOC_Os04g35530, LOC_Os04g35534, LOC_Os04g35580, LOC_Os04g35650,
LOC_Os04g35670, LOC_Os04g35690, LOC_Os04g35700, LOC_Os04g35720, LOC_Os04g35730, LOC_Os04g35760, LOC_Os04g35770, LOC_Os04g35860, LOC_Os04g35864, LOC_Os04g35880, LOC_Os04g35930, LOC_Os04g35950, LOC_Os04g35990, LOC_Os04g36000, LOC_Os04g36010, LOC_Os04g36020, LOC_Os04g36050, LOC_Os04g36600, LOC_Os04g36610, LOC_Os04g36630, LOC_Os04g36640, LOC_Os04g36730, LOC_Os04g36750, LOC_Os04g36770, LOC_Os04g36840,
LOC_Os04g36850, LOC_Os04g36859, LOC_Os04g36880, LOC_Os04g36890, LOC_Os04g37430, LOC_Os04g37460, LOC_Os04g37470, LOC_Os04g37510, LOC_Os04g37530, LOC_Os04g37619, LOC_Os04g37630, LOC_Os04g37640, LOC_Os04g37660, LOC_Os04g37690, LOC_Os04g37740, LOC_Os04g37830, LOC_Os04g37860, LOC_Os04g37890, LOC_Os04g37930, LOC_Os04g37940, LOC_Os04g37960, LOC_Os04g38000, LOC_Os04g38042, LOC_Os04g38230, LOC_Os04g38250,
LOC_Os04g38270, LOC_Os04g38274, LOC_Os04g38310, LOC_Os04g38330, LOC_Os04g38380, LOC_Os04g38400, LOC_Os04g38480, LOC_Os04g38500, LOC_Os04g38510, LOC_Os04g38540, LOC_Os04g38620, LOC_Os04g38630, LOC_Os04g38700, LOC_Os04g38730, LOC_Os04g38885, LOC_Os04g38900, LOC_Os04g38930, LOC_Os04g38980, LOC_Os04g39000, LOC_Os04g39050, LOC_Os04g39070, LOC_Os04g39100, LOC_Os04g39160, LOC_Os04g39210, LOC_Os04g39220,
LOC_Os04g39260, LOC_Os04g39400, LOC_Os04g39410, LOC_Os04g39520, LOC_Os04g39570, LOC_Os04g39650, LOC_Os04g39700, LOC_Os04g39740, LOC_Os04g39770, LOC_Os04g39800, LOC_Os04g39890, LOC_Os04g39910, LOC_Os04g39990, LOC_Os04g40010, LOC_Os04g40040, LOC_Os04g40080, LOC_Os04g40110, LOC_Os04g40120, LOC_Os04g40130, LOC_Os04g40180, LOC_Os04g40320, LOC_Os04g40330, LOC_Os04g40370, LOC_Os04g40380, LOC_Os04g40390,
LOC_Os04g40400, LOC_Os04g40430, LOC_Os04g40475, LOC_Os04g40490, LOC_Os04g40500, LOC_Os04g40650, LOC_Os04g40720, LOC_Os04g40730, LOC_Os04g40740, LOC_Os04g40750, LOC_Os04g40790, LOC_Os04g40840, LOC_Os04g40850, LOC_Os04g40880, LOC_Os04g40900, LOC_Os04g40930, LOC_Os04g41010, LOC_Os04g41020, LOC_Os04g41050, LOC_Os04g41080, LOC_Os04g41100, LOC_Os04g41120, LOC_Os04g41140, LOC_Os04g41150, LOC_Os04g41189,
LOC_Os04g41200, LOC_Os04g41220, LOC_Os04g41238, LOC_Os04g41280, LOC_Os04g41300, LOC_Os04g41450, LOC_Os04g41490, LOC_Os04g41510, LOC_Os04g41630, LOC_Os04g41660, LOC_Os04g41800, LOC_Os04g41820, LOC_Os04g41900, LOC_Os04g41970, LOC_Os04g42010, LOC_Os04g42090, LOC_Os04g42095, LOC_Os04g42120, LOC_Os04g42189, LOC_Os04g42200, LOC_Os04g42220, LOC_Os04g42270, LOC_Os04g42280, LOC_Os04g42530, LOC_Os04g42580,
LOC_Os04g42590, LOC_Os04g42720, LOC_Os04g42730, LOC_Os04g42760, LOC_Os04g42770, LOC_Os04g42800, LOC_Os04g42830, LOC_Os04g42870, LOC_Os04g42880, LOC_Os04g42900, LOC_Os04g42930, LOC_Os04g42960, LOC_Os04g42990, LOC_Os04g43030, LOC_Os04g43050, LOC_Os04g43120, LOC_Os04g43140, LOC_Os04g43164, LOC_Os04g43350, LOC_Os04g43400, LOC_Os04g43450, LOC_Os04g43550, LOC_Os04g43570, LOC_Os04g43580, LOC_Os04g43590,
LOC_Os04g43610, LOC_Os04g43690, LOC_Os04g43700, LOC_Os04g43750, LOC_Os04g43760, LOC_Os04g43790, LOC_Os04g43870, LOC_Os04g43880, LOC_Os04g43922, LOC_Os04g43960, LOC_Os04g43970, LOC_Os04g44060, LOC_Os04g44070, LOC_Os04g44080, LOC_Os04g44090, LOC_Os04g44140, LOC_Os04g44170, LOC_Os04g44180, LOC_Os04g44270, LOC_Os04g44290, LOC_Os04g44380, LOC_Os04g44390, LOC_Os04g44480, LOC_Os04g44540, LOC_Os04g44640,
LOC_Os04g44660, LOC_Os04g44670, LOC_Os04g44690, LOC_Os04g44710, LOC_Os04g44730, LOC_Os04g44760, LOC_Os04g44770, LOC_Os04g44880, LOC_Os04g44960, LOC_Os04g45020, LOC_Os04g45030, LOC_Os04g45040, LOC_Os04g45280, LOC_Os04g45310, LOC_Os04g45360, LOC_Os04g45440, LOC_Os04g45540, LOC_Os04g45620, LOC_Os04g45630, LOC_Os04g45650, LOC_Os04g45690, LOC_Os04g45750, LOC_Os04g45821, LOC_Os04g45920, LOC_Os04g45940,
LOC_Os04g45950, LOC_Os04g45990, LOC_Os04g46010, LOC_Os04g46030, LOC_Os04g46100, LOC_Os04g46110, LOC_Os04g46160, LOC_Os04g46170, LOC_Os04g46260, LOC_Os04g46310, LOC_Os04g46330, LOC_Os04g46360, LOC_Os04g46370, LOC_Os04g46380, LOC_Os04g46384, LOC_Os04g46390, LOC_Os04g46430, LOC_Os04g46500, LOC_Os04g46580, LOC_Os04g46610, LOC_Os04g46620, LOC_Os04g46700, LOC_Os04g46800, LOC_Os04g46894, LOC_Os04g46920,
LOC_Os04g47010, LOC_Os04g47030, LOC_Os04g47090, LOC_Os04g47190, LOC_Os04g47200, LOC_Os04g47270, LOC_Os04g47280, LOC_Os04g47370, LOC_Os04g47400, LOC_Os04g47520, LOC_Os04g47530, LOC_Os04g47550, LOC_Os04g47570, LOC_Os04g47590, LOC_Os04g47630, LOC_Os04g47640, LOC_Os04g47680, LOC_Os04g47690, LOC_Os04g47740, LOC_Os04g47780, LOC_Os04g47830, LOC_Os04g47940, LOC_Os04g47950, LOC_Os04g47960, LOC_Os04g48020,
LOC_Os04g48140, LOC_Os04g48240, LOC_Os04g48310, LOC_Os04g48320, LOC_Os04g48330, LOC_Os04g48440, LOC_Os04g48480, LOC_Os04g48530, LOC_Os04g48580, LOC_Os04g48600, LOC_Os04g48630, LOC_Os04g48690, LOC_Os04g48710, LOC_Os04g48780, LOC_Os04g48820, LOC_Os04g48880, LOC_Os04g48970, LOC_Os04g49020, LOC_Os04g49050, LOC_Os04g49060, LOC_Os04g49070, LOC_Os04g49080, LOC_Os04g49110, LOC_Os04g49180, LOC_Os04g49220,
LOC_Os04g49270, LOC_Os04g49280, LOC_Os04g49500, LOC_Os04g49580, LOC_Os04g49610, LOC_Os04g49780, LOC_Os04g49840, LOC_Os04g49880, LOC_Os04g49960, LOC_Os04g50010, LOC_Os04g50040, LOC_Os04g50090, LOC_Os04g50130, LOC_Os04g50172, LOC_Os04g50180, LOC_Os04g50212, LOC_Os04g50660, LOC_Os04g50720, LOC_Os04g50730, LOC_Os04g50740, LOC_Os04g50750, LOC_Os04g50770, LOC_Os04g50790, LOC_Os04g50800, LOC_Os04g50880,
LOC_Os04g50910, LOC_Os04g50990, LOC_Os04g51009, LOC_Os04g51020, LOC_Os04g51050, LOC_Os04g51140, LOC_Os04g51220, LOC_Os04g51320, LOC_Os04g51360, LOC_Os04g51420, LOC_Os04g51430, LOC_Os04g51480, LOC_Os04g51540, LOC_Os04g51560, LOC_Os04g51630, LOC_Os04g51640, LOC_Os04g51680, LOC_Os04g51800, LOC_Os04g51809, LOC_Os04g51850, LOC_Os04g51900, LOC_Os04g51930, LOC_Os04g51960, LOC_Os04g51990, LOC_Os04g52040,
LOC_Os04g52050, LOC_Os04g52074, LOC_Os04g52130, LOC_Os04g52164, LOC_Os04g52180, LOC_Os04g52240, LOC_Os04g52260, LOC_Os04g52270, LOC_Os04g52290, LOC_Os04g52300, LOC_Os04g52340, LOC_Os04g52361, LOC_Os04g52420, LOC_Os04g52440, LOC_Os04g52510, LOC_Os04g52540, LOC_Os04g52560, LOC_Os04g52570, LOC_Os04g52580, LOC_Os04g52680, LOC_Os04g52684, LOC_Os04g52700, LOC_Os04g52725, LOC_Os04g52760, LOC_Os04g52770,
LOC_Os04g52800, LOC_Os04g52850, LOC_Os04g52980, LOC_Os04g53030, LOC_Os04g53160, LOC_Os04g53214, LOC_Os04g53330, LOC_Os04g53380, LOC_Os04g53410, LOC_Os04g53490, LOC_Os04g53520, LOC_Os04g53550, LOC_Os04g53600, LOC_Os04g53660, LOC_Os04g53670, LOC_Os04g53680, LOC_Os04g53700, LOC_Os04g53730, LOC_Os04g53790, LOC_Os04g53870, LOC_Os04g53930, LOC_Os04g53950, LOC_Os04g53994, LOC_Os04g54090, LOC_Os04g54270,
LOC_Os04g54330, LOC_Os04g54340, LOC_Os04g54380, LOC_Os04g54390, LOC_Os04g54410, LOC_Os04g54420, LOC_Os04g54450, LOC_Os04g54490, LOC_Os04g54560, LOC_Os04g54630, LOC_Os04g54660, LOC_Os04g54759, LOC_Os04g54820, LOC_Os04g54840, LOC_Os04g54910, LOC_Os04g54960, LOC_Os04g54980, LOC_Os04g55000, LOC_Os04g55120, LOC_Os04g55170, LOC_Os04g55210, LOC_Os04g55220, LOC_Os04g55270, LOC_Os04g55310, LOC_Os04g55330,
LOC_Os04g55360, LOC_Os04g55480, LOC_Os04g55530, LOC_Os04g55610, LOC_Os04g55670, LOC_Os04g55680, LOC_Os04g55700, LOC_Os04g55720, LOC_Os04g55760, LOC_Os04g55780, LOC_Os04g55840, LOC_Os04g55860, LOC_Os04g55870, LOC_Os04g55879, LOC_Os04g55899, LOC_Os04g55970, LOC_Os04g55980, LOC_Os04g56000, LOC_Os04g56010, LOC_Os04g56030, LOC_Os04g56050, LOC_Os04g56100, LOC_Os04g56210, LOC_Os04g56220, LOC_Os04g56240,
LOC_Os04g56280, LOC_Os04g56320, LOC_Os04g56330, LOC_Os04g56350, LOC_Os04g56600, LOC_Os04g56630, LOC_Os04g56640, LOC_Os04g56646, LOC_Os04g56654, LOC_Os04g56710, LOC_Os04g56730, LOC_Os04g56760, LOC_Os04g56770, LOC_Os04g56810, LOC_Os04g56840, LOC_Os04g56960, LOC_Os04g56995, LOC_Os04g57020, LOC_Os04g57150, LOC_Os04g57190, LOC_Os04g57200, LOC_Os04g57280, LOC_Os04g57320, LOC_Os04g57340, LOC_Os04g57370,
LOC_Os04g57410, LOC_Os04g57440, LOC_Os04g57460, LOC_Os04g57480, LOC_Os04g57490, LOC_Os04g57710, LOC_Os04g57750, LOC_Os04g57780, LOC_Os04g57790, LOC_Os04g57804, LOC_Os04g57810, LOC_Os04g57860, LOC_Os04g57920, LOC_Os04g57930, LOC_Os04g57950, LOC_Os04g58000, LOC_Os04g58010, LOC_Os04g58040, LOC_Os04g58055, LOC_Os04g58210, LOC_Os04g58220, LOC_Os04g58330, LOC_Os04g58460, LOC_Os04g58480, LOC_Os04g58530,
LOC_Os04g58550, LOC_Os04g58580, LOC_Os04g58600, LOC_Os04g58690, LOC_Os04g58700, LOC_Os04g58720, LOC_Os04g58770, LOC_Os04g58780, LOC_Os04g58790, LOC_Os04g58870, LOC_Os04g58880, LOC_Os04g58970, LOC_Os04g58980, LOC_Os04g59030, LOC_Os04g59040, LOC_Os04g59060, LOC_Os04g59100, LOC_Os04g59220, LOC_Os04g59290, LOC_Os04g59300, LOC_Os04g59360, LOC_Os04g59400, LOC_Os04g59460, LOC_Os04g59494, LOC_Os04g59560,
LOC_Os04g59570, LOC_Os04g59600, LOC_Os04g59620, LOC_Os05g00994, LOC_Os05g00998, LOC_Os05g01010, LOC_Os05g01030, LOC_Os05g01060, LOC_Os05g01080, LOC_Os05g01190, LOC_Os05g01210, LOC_Os05g01400, LOC_Os05g01420, LOC_Os05g01430, LOC_Os05g01450, LOC_Os05g01470, LOC_Os05g01590, LOC_Os05g01670, LOC_Os05g01680, LOC_Os05g01750, LOC_Os05g01760, LOC_Os05g01840, LOC_Os05g01860, LOC_Os05g01870, LOC_Os05g01880,
LOC_Os05g01890, LOC_Os05g01920, LOC_Os05g01950, LOC_Os05g01994, LOC_Os05g02030, LOC_Os05g02040, LOC_Os05g02050, LOC_Os05g02080, LOC_Os05g02110, LOC_Os05g02130, LOC_Os05g02180, LOC_Os05g02190, LOC_Os05g02240, LOC_Os05g02400, LOC_Os05g02410, LOC_Os05g02460, LOC_Os05g02540, LOC_Os05g02550, LOC_Os05g02560, LOC_Os05g02564, LOC_Os05g02590, LOC_Os05g02610, LOC_Os05g02630, LOC_Os05g02680, LOC_Os05g02690,
LOC_Os05g02730, LOC_Os05g02760, LOC_Os05g02840, LOC_Os05g02870, LOC_Os05g02890, LOC_Os05g02920, LOC_Os05g02970, LOC_Os05g03000, LOC_Os05g03020, LOC_Os05g03030, LOC_Os05g03040, LOC_Os05g03060, LOC_Os05g03070, LOC_Os05g03150, LOC_Os05g03160, LOC_Os05g03200, LOC_Os05g03240, LOC_Os05g03299, LOC_Os05g03339, LOC_Os05g03360, LOC_Os05g03400, LOC_Os05g03450, LOC_Os05g03500, LOC_Os05g03510, LOC_Os05g03520,
LOC_Os05g03550, LOC_Os05g03560, LOC_Os05g03600, LOC_Os05g03620, LOC_Os05g03680, LOC_Os05g03730, LOC_Os05g03750, LOC_Os05g03800, LOC_Os05g03820, LOC_Os05g03830, LOC_Os05g03865, LOC_Os05g03910, LOC_Os05g04020, LOC_Os05g04040, LOC_Os05g04060, LOC_Os05g04070, LOC_Os05g04110, LOC_Os05g04120, LOC_Os05g04130, LOC_Os05g04180, LOC_Os05g04210, LOC_Os05g04215, LOC_Os05g04220, LOC_Os05g04330, LOC_Os05g04370,
LOC_Os05g04510, LOC_Os05g04530, LOC_Os05g04540, LOC_Os05g04570, LOC_Os05g04650, LOC_Os05g04750, LOC_Os05g04770, LOC_Os05g04810, LOC_Os05g04830, LOC_Os05g04840, LOC_Os05g04850, LOC_Os05g04940, LOC_Os05g04960, LOC_Os05g04990, LOC_Os05g05050, LOC_Os05g05130, LOC_Os05g05140, LOC_Os05g05180, LOC_Os05g05200, LOC_Os05g05210, LOC_Os05g05220, LOC_Os05g05240, LOC_Os05g05260, LOC_Os05g05280, LOC_Os05g05300,
LOC_Os05g05310, LOC_Os05g05320, LOC_Os05g05340, LOC_Os05g05346, LOC_Os05g05370, LOC_Os05g05440, LOC_Os05g05470, LOC_Os05g05490, LOC_Os05g05500, LOC_Os05g05520, LOC_Os05g05560, LOC_Os05g05570, LOC_Os05g05610, LOC_Os05g05660, LOC_Os05g05690, LOC_Os05g05730, LOC_Os05g05740, LOC_Os05g05800, LOC_Os05g05810, LOC_Os05g05840, LOC_Os05g05860, LOC_Os05g05870, LOC_Os05g05900, LOC_Os05g05960, LOC_Os05g05970,
LOC_Os05g06000, LOC_Os05g06010, LOC_Os05g06028, LOC_Os05g06050, LOC_Os05g06070, LOC_Os05g06080, LOC_Os05g06110, LOC_Os05g06120, LOC_Os05g06140, LOC_Os05g06150, LOC_Os05g06250, LOC_Os05g06280, LOC_Os05g06310, LOC_Os05g06330, LOC_Os05g06360, LOC_Os05g06370, LOC_Os05g06390, LOC_Os05g06440, LOC_Os05g06460, LOC_Os05g06470, LOC_Os05g06520, LOC_Os05g06540, LOC_Os05g06550, LOC_Os05g06570, LOC_Os05g06600,
LOC_Os05g06630, LOC_Os05g06650, LOC_Os05g06670, LOC_Os05g06680, LOC_Os05g06770, LOC_Os05g06790, LOC_Os05g06830, LOC_Os05g06890, LOC_Os05g06910, LOC_Os05g07000, LOC_Os05g07010, LOC_Os05g07030, LOC_Os05g07050, LOC_Os05g07070, LOC_Os05g07100, LOC_Os05g07180, LOC_Os05g07190, LOC_Os05g07250, LOC_Os05g07270, LOC_Os05g07290, LOC_Os05g07360, LOC_Os05g07440, LOC_Os05g07460, LOC_Os05g07590, LOC_Os05g07610,
LOC_Os05g07620, LOC_Os05g07632, LOC_Os05g07700, LOC_Os05g07720, LOC_Os05g07730, LOC_Os05g07750, LOC_Os05g07840, LOC_Os05g07850, LOC_Os05g07890, LOC_Os05g07900, LOC_Os05g07910, LOC_Os05g07950, LOC_Os05g08010, LOC_Os05g08030, LOC_Os05g08100, LOC_Os05g08120, LOC_Os05g08350, LOC_Os05g08360, LOC_Os05g08370, LOC_Os05g08380, LOC_Os05g08400, LOC_Os05g08410, LOC_Os05g08414, LOC_Os05g08440, LOC_Os05g08450,
LOC_Os05g08530, LOC_Os05g08570, LOC_Os05g08600, LOC_Os05g08710, LOC_Os05g08740, LOC_Os05g08770, LOC_Os05g08790, LOC_Os05g08820, LOC_Os05g08840, LOC_Os05g08890, LOC_Os05g08920, LOC_Os05g08950, LOC_Os05g09030, LOC_Os05g09050, LOC_Os05g09110, LOC_Os05g09130, LOC_Os05g09160, LOC_Os05g09310, LOC_Os05g09350, LOC_Os05g09360, LOC_Os05g09370, LOC_Os05g09480, LOC_Os05g09500, LOC_Os05g09520, LOC_Os05g09580,
LOC_Os05g09590, LOC_Os05g09630, LOC_Os05g09650, LOC_Os05g09660, LOC_Os05g09700, LOC_Os05g09708, LOC_Os05g10210, LOC_Os05g10220, LOC_Os05g10230, LOC_Os05g10290, LOC_Os05g10360, LOC_Os05g10400, LOC_Os05g10414, LOC_Os05g10450, LOC_Os05g10540, LOC_Os05g10580, LOC_Os05g10590, LOC_Os05g10625, LOC_Os05g10750, LOC_Os05g10754, LOC_Os05g10770, LOC_Os05g10810, LOC_Os05g10820, LOC_Os05g10870, LOC_Os05g10940,
LOC_Os05g11010, LOC_Os05g11090, LOC_Os05g11120, LOC_Os05g11130, LOC_Os05g11180, LOC_Os05g11190, LOC_Os05g11210, LOC_Os05g11230, LOC_Os05g11240, LOC_Os05g11340, LOC_Os05g11350, LOC_Os05g11360, LOC_Os05g11380, LOC_Os05g11390, LOC_Os05g11490, LOC_Os05g11550, LOC_Os05g11640, LOC_Os05g11660, LOC_Os05g11700, LOC_Os05g11710, LOC_Os05g11810, LOC_Os05g11870, LOC_Os05g11930, LOC_Os05g11970, LOC_Os05g11980,
LOC_Os05g11990, LOC_Os05g12020, LOC_Os05g12060, LOC_Os05g12100, LOC_Os05g12110, LOC_Os05g12270, LOC_Os05g12330, LOC_Os05g12360, LOC_Os05g12440, LOC_Os05g12490, LOC_Os05g12550, LOC_Os05g12580, LOC_Os05g12720, LOC_Os05g12790, LOC_Os05g12808, LOC_Os05g13390, LOC_Os05g13490, LOC_Os05g13520, LOC_Os05g13530, LOC_Os05g13560, LOC_Os05g13640, LOC_Os05g13680, LOC_Os05g13804, LOC_Os05g13820, LOC_Os05g13830,
LOC_Os05g13840, LOC_Os05g13850, LOC_Os05g13860, LOC_Os05g13870, LOC_Os05g13950, LOC_Os05g13960, LOC_Os05g14030, LOC_Os05g14034, LOC_Os05g14040, LOC_Os05g14070, LOC_Os05g14150, LOC_Os05g14194, LOC_Os05g14250, LOC_Os05g14290, LOC_Os05g14300, LOC_Os05g14310, LOC_Os05g14330, LOC_Os05g14360, LOC_Os05g14420, LOC_Os05g14440, LOC_Os05g14510, LOC_Os05g14520, LOC_Os05g14580, LOC_Os05g14660, LOC_Os05g14710,
LOC_Os05g14720, LOC_Os05g14730, LOC_Os05g14770, LOC_Os05g14820, LOC_Os05g14830, LOC_Os05g14840, LOC_Os05g14930, LOC_Os05g14960, LOC_Os05g14990, LOC_Os05g15030, LOC_Os05g15100, LOC_Os05g15120, LOC_Os05g15180, LOC_Os05g15220, LOC_Os05g15240, LOC_Os05g15260, LOC_Os05g15360, LOC_Os05g15370, LOC_Os05g15400, LOC_Os05g15480, LOC_Os05g15540, LOC_Os05g15600, LOC_Os05g15620, LOC_Os05g15650, LOC_Os05g15670,
LOC_Os05g15700, LOC_Os05g15720, LOC_Os05g15780, LOC_Os05g15800, LOC_Os05g15810, LOC_Os05g15820, LOC_Os05g16010, LOC_Os05g16030, LOC_Os05g16100, LOC_Os05g16110, LOC_Os05g16130, LOC_Os05g16160, LOC_Os05g16210, LOC_Os05g16220, LOC_Os05g16230, LOC_Os05g16240, LOC_Os05g16250, LOC_Os05g16315, LOC_Os05g16320, LOC_Os05g16340, LOC_Os05g16360, LOC_Os05g16380, LOC_Os05g16400, LOC_Os05g16590, LOC_Os05g16610,
LOC_Os05g16640, LOC_Os05g16664, LOC_Os05g16750, LOC_Os05g16810, LOC_Os05g16860, LOC_Os05g16889, LOC_Os05g16960, LOC_Os05g16990, LOC_Os05g17050, LOC_Os05g17300, LOC_Os05g17390, LOC_Os05g17440, LOC_Os05g17560, LOC_Os05g17640, LOC_Os05g17650, LOC_Os05g17680, LOC_Os05g17730, LOC_Os05g17740, LOC_Os05g17790, LOC_Os05g17849, LOC_Os05g18070, LOC_Os05g18120, LOC_Os05g18130, LOC_Os05g18150, LOC_Os05g18200,
LOC_Os05g18250, LOC_Os05g18280, LOC_Os05g18350, LOC_Os05g18419, LOC_Os05g18480, LOC_Os05g18524, LOC_Os05g18540, LOC_Os05g18550, LOC_Os05g18570, LOC_Os05g18640, LOC_Os05g18650, LOC_Os05g18670, LOC_Os05g18700, LOC_Os05g18780, LOC_Os05g18790, LOC_Os05g18830, LOC_Os05g18860, LOC_Os05g18940, LOC_Os05g18950, LOC_Os05g18960, LOC_Os05g18970, LOC_Os05g19010, LOC_Os05g19020, LOC_Os05g19040, LOC_Os05g19120,
LOC_Os05g19160, LOC_Os05g19250, LOC_Os05g19280, LOC_Os05g19290, LOC_Os05g19300, LOC_Os05g19320, LOC_Os05g19370, LOC_Os05g19390, LOC_Os05g19420, LOC_Os05g19450, LOC_Os05g19520, LOC_Os05g19610, LOC_Os05g19650, LOC_Os05g19680, LOC_Os05g19710, LOC_Os05g19980, LOC_Os05g20010, LOC_Os05g20090, LOC_Os05g20110, LOC_Os05g20190, LOC_Os05g20304, LOC_Os05g20330, LOC_Os05g20390, LOC_Os05g20420, LOC_Os05g20440,
LOC_Os05g20460, LOC_Os05g20470, LOC_Os05g20810, LOC_Os05g20860, LOC_Os05g20900, LOC_Os05g20970, LOC_Os05g21050, LOC_Os05g21060, LOC_Os05g21140, LOC_Os05g21160, LOC_Os05g22370, LOC_Os05g22430, LOC_Os05g22460, LOC_Os05g22470, LOC_Os05g22520, LOC_Os05g22630, LOC_Os05g22650, LOC_Os05g22770, LOC_Os05g22790, LOC_Os05g22830, LOC_Os05g22880, LOC_Os05g22920, LOC_Os05g22960, LOC_Os05g22970, LOC_Os05g22980,
LOC_Os05g23030, LOC_Os05g23040, LOC_Os05g23050, LOC_Os05g23070, LOC_Os05g23090, LOC_Os05g23150, LOC_Os05g23180, LOC_Os05g23200, LOC_Os05g23220, LOC_Os05g23290, LOC_Os05g23360, LOC_Os05g23410, LOC_Os05g23430, LOC_Os05g23440, LOC_Os05g23450, LOC_Os05g23460, LOC_Os05g23550, LOC_Os05g23570, LOC_Os05g23600, LOC_Os05g23650, LOC_Os05g23670, LOC_Os05g23700, LOC_Os05g23720, LOC_Os05g23760, LOC_Os05g23830,
LOC_Os05g23850, LOC_Os05g23940, LOC_Os05g24000, LOC_Os05g24090, LOC_Os05g24110, LOC_Os05g24150, LOC_Os05g24170, LOC_Os05g24210, LOC_Os05g24260, LOC_Os05g24390, LOC_Os05g24460, LOC_Os05g24510, LOC_Os05g24530, LOC_Os05g24540, LOC_Os05g24670, LOC_Os05g24680, LOC_Os05g24760, LOC_Os05g24810, LOC_Os05g24890, LOC_Os05g24910, LOC_Os05g24930, LOC_Os05g24940, LOC_Os05g24980, LOC_Os05g25030, LOC_Os05g25050
